Organism: Acinetobacter shaoyimingii. Proteins placed by automatic annotation (unreviewed entries).

Sub-pathway: acetyl-CoA from acetate
Step 1 of 2: acetate kinase (EC 2.7.2.1). Genes: ackA (G8E00_02880, A0A6G8RSP8)
  acetate + ATP = acetyl phosphate + ADP [RHEA:11352]
Step 2 of 2: phosphate acetyltransferase (EC 2.3.1.8). Genes: pta (G8E00_02875, A0A6G8RT71)
  acetyl-CoA + phosphate = acetyl phosphate + CoA [RHEA:19521]

Pathway: acetyl-CoA biosynthesis (metabolic intermediate biosynthesis) in Acinetobacter shaoyimingii.
